D-glycero-D-manno-heptose 7-phosphate biosynthesis in Pollutimonas subterranea

Class: Carbohydrate biosynthesis. Proteins placed by automatic annotation (unreviewed entries).

Sub-pathway: D-glycero-alpha-D-manno-heptose 7-phosphate and D-glycero-beta-D-manno-heptose 7-phosphate from sedoheptulose 7-phosphate
Step 1 of 1: D-sedoheptulose-7-phosphate isomerase (EC 5.3.1.28). Genes: gmhA (CR159_16155, A0A2N4U1I0)
  2 D-sedoheptulose 7-phosphate = D-glycero-alpha-D-manno-heptose 7-phosphate + D-glycero-beta-D-manno-heptose 7-phosphate [RHEA:27489]
